A KEGG organism pathway
Organism: Dickeya dadantii 3937 (Prokaryotes > Bacteria > Enterobacteria > Dickeya)
Projected from a reference pathway through KEGG orthologs, so not all of it need apply to this organism.

Reactions:
  1-Hydroxymethylnaphthalene => 1-Naphthaldehyde. 1-Hydroxymethylnaphthalene + NAD+ <=> 1-Naphthaldehyde + NADH + H+ (R06917, EC 1.1.1.1). Catalysed by S-(hydroxymethyl)glutathione dehydrogenase / alcohol dehydrogenase: adhC (Dda3937_00069); acetaldehyde dehydrogenase / alcohol dehydrogenase: adhE (Dda3937_04056); alcohol dehydrogenase: yiaY (Dda3937_03796).
  (2-Naphthyl)methanol => 2-Naphthaldehyde. (2-Naphthyl)methanol + NAD+ <=> 2-Naphthaldehyde + NADH + H+ (R06927, EC 1.1.1.1). Catalysed by S-(hydroxymethyl)glutathione dehydrogenase / alcohol dehydrogenase: adhC; acetaldehyde dehydrogenase / alcohol dehydrogenase: adhE; alcohol dehydrogenase: yiaY.

The pathway described above: Naphthalene degradation - Dickeya dadantii 3937
KEGG pathway ddd00626
Class: Metabolism > Xenobiotics biodegradation and metabolism
